Organism: Lotus japonicus
Source: MapMan bin assignment (MapMan store resource 543)

Genes assigned to this bin (1):
- lotjagi3g1v0358800

MapMan bin: Clade-specific metabolism > Brassicaceae > glucosinolate biosynthesis > methylthioalkylmalate isomerase heterodimer > small subunit
Identifier: 30.1.1.3.2
Parent bin: Clade-specific metabolism > Brassicaceae > glucosinolate biosynthesis > methylthioalkylmalate isomerase heterodimer
